Tetrahydrofolate interconversion in Sphingobacterium nematocida

Class: One-carbon metabolism. Proteins placed by automatic annotation (unreviewed entries).

Member: glycine hydroxymethyltransferase (EC 2.1.2.1). Genes: glyA (SAMN05660841_00644, A0A1T5BFP6), glyA (SAMN05660841_04342, A0A1T5GTC0)
  (6R)-5,10-methylene-5,6,7,8-tetrahydrofolate + glycine + H2O = (6S)-5,6,7,8-tetrahydrofolate + L-serine [RHEA:15481]
Member: methylenetetrahydrofolate reductase (NADH) (EC 1.5.1.54); methylenetetrahydrofolate reductase [NAD(P)H] (EC 1.5.1.20). Genes: SAMN05660841_02088 (A0A1T5DQF4)
  (6S)-5-methyl-5,6,7,8-tetrahydrofolate + NAD(+) = (6R)-5,10-methylene-5,6,7,8-tetrahydrofolate + NADH + H(+) [RHEA:19821]
Member: methenyltetrahydrofolate cyclohydrolase (EC 3.5.4.9); methylenetetrahydrofolate dehydrogenase (NADP(+)) (EC 1.5.1.5). Genes: folD (SAMN05660841_02986, A0A1T5F3U0)
  (6R)-5,10-methenyltetrahydrofolate + H2O = (6R)-10-formyltetrahydrofolate + H(+) [RHEA:23700]
  (6R)-5,10-methylene-5,6,7,8-tetrahydrofolate + NADP(+) = (6R)-5,10-methenyltetrahydrofolate + NADPH [RHEA:22812]
